Pathway: Pyrimidine metabolism - Nonomuraea gerenzanensis
KEGG pathway ngn00240
Organism: Nonomuraea gerenzanensis (Prokaryotes > Bacteria > Actinomycetota > Nonomuraea)
Projected from a reference pathway through KEGG orthologs, so not all of it need apply to this organism.
Only part of this genome's gene assignments is listed here.
Class: Metabolism > Nucleotide metabolism

Pyrimidine deoxyribonucleotide biosynthesis, UDP => dTTP (module M00938, complete in this genome):
1. UDP => dUDP. Reaction R02018.
2. dUDP <=> dUTP. ATP + dUDP <=> ADP + dUTP (R02331, EC 2.7.4.6). Catalysed by nucleoside-diphosphate kinase: ndk (LCN96_43630).
3. dUTP => dUMP. dUTP + H2O <=> dUMP + Diphosphate (R02100, EC 3.6.1.23). Catalysed by dUTP diphosphatase: dut (LCN96_41565).
4. dUMP => dTMP. 5,10-Methylenetetrahydrofolate + dUMP + NADPH + H+ <=> Tetrahydrofolate + dTMP + NADP+ (R06613, EC 2.1.1.148). Catalysed by thymidylate synthase (FAD): thyX (LCN96_22730).
5. dTMP => dTDP. ATP + dTMP <=> ADP + dTDP (R02094, EC 2.7.4.9). Catalysed by dTMP kinase: tmk (LCN96_55275).
6. dTDP <=> dTTP. ATP + dTDP <=> ADP + dTTP (R02093, EC 2.7.4.6). Catalysed by nucleoside-diphosphate kinase: ndk.

Pyrimidine ribonucleotide biosynthesis, UMP => UDP/UTP,CDP/CTP (module M00052, partly present):
1. UMP <=> UDP. ATP + UMP <=> ADP + UDP (R00158, EC 2.7.4.22). Catalysed by uridylate kinase: pyrH (LCN96_03575), pyrH (LCN96_09985).
2. UDP <=> UTP. ATP + UDP <=> ADP + UTP (R00156, EC 2.7.4.6). Catalysed by nucleoside-diphosphate kinase: ndk.
3. UTP => CTP. Reaction R00571 or R00573.
4. CTP <=> CDP. ATP + CDP <=> ADP + CTP (R00570, EC 2.7.4.6). Catalysed by nucleoside-diphosphate kinase: ndk.

Further reactions:
* L-Glutamine => Carbamoyl phosphate. 2 ATP + L-Glutamine + HCO3- + H2O <=> 2 ADP + Orthophosphate + L-Glutamate + Carbamoyl phosphate (R00575, EC 6.3.5.5). Catalysed by carbamoyl-phosphate synthase large subunit: carB (LCN96_18120); carbamoyl-phosphate synthase small subunit: carA (LCN96_18115).
* (S)-Dihydroorotate <=> Orotate. (S)-Dihydroorotate + NAD+ <=> Orotate + H+ + NADH (R01869, EC 1.3.1.14). Catalysed by dihydroorotate dehydrogenase electron transfer subunit: LCN96_18125.
* Orotidine 5'-phosphate => UMP. Orotidine 5'-phosphate <=> UMP + CO2 (R00965, EC 4.1.1.23). Catalysed by orotidine-5'-phosphate decarboxylase: pyrF (LCN96_18135), pyrF (LCN96_37995).
* Uracil => UMP. UMP + Diphosphate <=> Uracil + 5-Phospho-alpha-D-ribose 1-diphosphate (R00966, EC 2.4.2.9). Catalysed by uracil phosphoribosyltransferase: upp (LCN96_55815); pyrimidine operon attenuation protein / uracil phosphoribosyltransferase: pyrR (LCN96_18100).
* UMP => Uridine. UMP + H2O <=> Uridine + Orthophosphate (R00963, EC 3.1.3.5). Catalysed by 5'-nucleotidase: LCN96_19930.
* dUMP => dUDP. ATP + dUMP <=> ADP + dUDP (R02098, EC 2.7.4.9). Catalysed by dTMP kinase: tmk.
* dUMP => Deoxyuridine. dUMP + H2O <=> Deoxyuridine + Orthophosphate (R02102, EC 3.1.3.5). Catalysed by 5'-nucleotidase: LCN96_19930.
* dTMP => Thymidine. dTMP + H2O <=> Thymidine + Orthophosphate (R01569, EC 3.1.3.5). Catalysed by 5'-nucleotidase: LCN96_19930.
* CMP => Cytidine. CMP + H2O <=> Cytidine + Orthophosphate (R00511, EC 3.1.3.5). Catalysed by 5'-nucleotidase: LCN96_19930.
* CMP <=> CDP. ATP + CMP <=> ADP + CDP (R00512, EC 2.7.4.25). Catalysed by CMP/dCMP kinase: cmk (LCN96_19125).
* dCDP <=> dCTP. ATP + dCDP <=> ADP + dCTP (R02326, EC 2.7.4.6). Catalysed by nucleoside-diphosphate kinase: ndk.
* dCMP => Deoxycytidine. dCMP + H2O <=> Deoxycytidine + Orthophosphate (R01664, EC 3.1.3.5). Catalysed by 5'-nucleotidase: LCN96_19930.
* dCMP <=> dCDP. ATP + dCMP <=> ADP + dCDP (R01665, EC 2.7.4.25). Catalysed by CMP/dCMP kinase: cmk.
* 2'-Deoxy-5-hydroxymethylcytidine-5'-diphosphate => 2'-Deoxy-5-hydroxymethylcytidine-5'-triphosphate. 2'-Deoxy-5-hydroxymethylcytidine-5'-diphosphate + ATP <=> 2'-Deoxy-5-hydroxymethylcytidine-5'-triphosphate + ADP (R00139, EC 2.7.4.6). Catalysed by nucleoside-diphosphate kinase: ndk.
* dCTP => dUTP. dCTP + H2O <=> dUTP + Ammonia (R02325, EC 3.5.4.13). Catalysed by dCTP deaminase: dcd (LCN96_03380).
* 2',3'-Cyclic UMP => 3'-UMP. 2',3'-Cyclic UMP + H2O <=> 3'-UMP (R03538, EC 3.1.4.16). Catalysed by 2',3'-cyclic-nucleotide 2'-phosphodiesterase / 3'-nucleotidase: LCN96_52155.
* 3'-UMP => Uridine. 3'-UMP + H2O <=> Uridine + Orthophosphate (R01877, EC 3.1.3.6). Catalysed by 2',3'-cyclic-nucleotide 2'-phosphodiesterase / 3'-nucleotidase: LCN96_52155.
* 2',3'-Cyclic CMP => 3'-CMP. 2',3'-Cyclic CMP + H2O <=> 3'-CMP (R03929, EC 3.1.4.16). Catalysed by 2',3'-cyclic-nucleotide 2'-phosphodiesterase / 3'-nucleotidase: LCN96_52155.
* 3'-CMP => Cytidine. 3'-CMP + H2O <=> Cytidine + Orthophosphate (R02370, EC 3.1.3.6). Catalysed by 2',3'-cyclic-nucleotide 2'-phosphodiesterase / 3'-nucleotidase: LCN96_52155.

Modules complete in this genome:
* Pyrimidine deoxyribonucleotide biosynthesis, UDP => dTTP (M00938)
